# Enzyme classification > EC_1 oxidoreductases

Organism: Prasinoderma coloniale
Source: MapMan bin assignment (PLAZA 5.0)

Enzyme classification > EC_1 oxidoreductases > EC_1.1 oxidoreductase acting on CH-OH group of donor (18):
PRCOL_00000033, PRCOL_00000312, PRCOL_00000488, PRCOL_00001097, PRCOL_00001909, PRCOL_00002349, PRCOL_00002753, PRCOL_00003772, PRCOL_00004238, PRCOL_00004368, PRCOL_00004817, PRCOL_00004942, PRCOL_00005379, PRCOL_00005982, PRCOL_00006490, PRCOL_00006770, PRCOL_00006771, PRCOL_00006865

Enzyme classification > EC_1 oxidoreductases > EC_1.10 oxidoreductase acting on diphenol or related substance as donor (1):
PRCOL_00000338

Enzyme classification > EC_1 oxidoreductases > EC_1.11 oxidoreductase acting on peroxide as acceptor (1):
- PRCOL_00007099

Enzyme classification > EC_1 oxidoreductases > EC_1.13 oxidoreductase acting on single donor with incorporation of molecular oxygen (oxygenase) (1):
PRCOL_00003694

Enzyme classification > EC_1 oxidoreductases > EC_1.14 oxidoreductase acting on paired donor with incorporation or reduction of molecular oxygen (12):
- PRCOL_00001039
- PRCOL_00001537
- PRCOL_00002071
- PRCOL_00002084
- PRCOL_00003829
- PRCOL_00004194
- PRCOL_00004301
- PRCOL_00004353
- PRCOL_00005354
- PRCOL_00005451
- PRCOL_00005745
- PRCOL_00006661

Enzyme classification > EC_1 oxidoreductases > EC_1.17 oxidoreductase acting on CH or CH2 group (1):
- PRCOL_00006211

Enzyme classification > EC_1 oxidoreductases > EC_1.18 oxidoreductase acting on iron-sulfur protein as donor (2):
PRCOL_00002039 PRCOL_00002643

Enzyme classification > EC_1 oxidoreductases > EC_1.2 oxidoreductase acting on aldehyde or oxo group of donor (5):
PRCOL_00001219, PRCOL_00002986, PRCOL_00003240, PRCOL_00005298, PRCOL_00006722

Enzyme classification > EC_1 oxidoreductases > EC_1.3 oxidoreductase acting on CH-CH group of donor (13):
- PRCOL_00007230
- PRCOL_00005743
- PRCOL_00003237
- PRCOL_00005752
- PRCOL_00001565
- PRCOL_00006639
- PRCOL_00001616
- PRCOL_00004177
- PRCOL_00006254
- PRCOL_00002017
- PRCOL_00001797
- PRCOL_00002047
- PRCOL_00004207

Enzyme classification > EC_1 oxidoreductases > EC_1.4 oxidoreductase acting on CH-NH2 group of donor (1):
- PRCOL_00002561

Enzyme classification > EC_1 oxidoreductases > EC_1.5 oxidoreductase acting on CH-NH group of donor (1):
- PRCOL_00003419

Enzyme classification > EC_1 oxidoreductases > EC_1.6 oxidoreductase acting on NADH or NADPH (1):
PRCOL_00000542

Enzyme classification > EC_1 oxidoreductases > EC_1.8 oxidoreductase acting on sulfur group of donor (3):
- PRCOL_00000227
- PRCOL_00005246
- PRCOL_00006119

Identifier: 50.1
Parent bin: Enzyme classification
Child terms with annotated genes: Enzyme classification > EC_1 oxidoreductases > EC_1.1 oxidoreductase acting on CH-OH group of donor (18); Enzyme classification > EC_1 oxidoreductases > EC_1.10 oxidoreductase acting on diphenol or related substance as donor (1); Enzyme classification > EC_1 oxidoreductases > EC_1.11 oxidoreductase acting on peroxide as acceptor (1); Enzyme classification > EC_1 oxidoreductases > EC_1.13 oxidoreductase acting on single donor with incorporation of molecular oxygen (oxygenase) (1); Enzyme classification > EC_1 oxidoreductases > EC_1.14 oxidoreductase acting on paired donor with incorporation or reduction of molecular oxygen (12); Enzyme classification > EC_1 oxidoreductases > EC_1.17 oxidoreductase acting on CH or CH2 group (1); Enzyme classification > EC_1 oxidoreductases > EC_1.18 oxidoreductase acting on iron-sulfur protein as donor (2); Enzyme classification > EC_1 oxidoreductases > EC_1.2 oxidoreductase acting on aldehyde or oxo group of donor (5); Enzyme classification > EC_1 oxidoreductases > EC_1.3 oxidoreductase acting on CH-CH group of donor (13); Enzyme classification > EC_1 oxidoreductases > EC_1.4 oxidoreductase acting on CH-NH2 group of donor (1); Enzyme classification > EC_1 oxidoreductases > EC_1.5 oxidoreductase acting on CH-NH group of donor (1); Enzyme classification > EC_1 oxidoreductases > EC_1.6 oxidoreductase acting on NADH or NADPH (1); Enzyme classification > EC_1 oxidoreductases > EC_1.8 oxidoreductase acting on sulfur group of donor (3)
